Pathway: Novobiocin biosynthesis - Methanoculleus chikugoensis
KEGG pathway mchk00401
Organism: Methanoculleus chikugoensis (Prokaryotes > Archaea > Methanobacteriota > Methanoculleus)
Projected from a reference pathway through KEGG orthologs, so not all of it need apply to this organism.
Only part of this genome's gene assignments is listed here.
Class: Metabolism > Biosynthesis of other secondary metabolites

Reactions
* L-Tyrosine <=> 3-(4-Hydroxyphenyl)pyruvate. L-Tyrosine + 2-Oxoglutarate <=> 3-(4-Hydroxyphenyl)pyruvate + L-Glutamate (R00734, EC 2.6.1.1, 2.6.1.9). Catalysed by aspartate aminotransferase: MchiMG62_02500, MchiMG62_16730; histidinol-phosphate aminotransferase: MchiMG62_22010.
* Prephenate => 3-(4-Hydroxyphenyl)pyruvate. Prephenate + NAD+ <=> 3-(4-Hydroxyphenyl)pyruvate + CO2 + NADH + H+ (R01728, EC 1.3.1.12). Catalysed by prephenate dehydrogenase: MchiMG62_14860.
